Aromatic Compounds Degradation, B Ketoadipate pathway in Actinomyces nasicola KPR 1
Subsystem of EMBL GEMs Actinomyces nasicola KPR 1, a genome-scale metabolic model of Actinomyces nasicola KPR 1. It holds 5 reactions and 1 gene.
The model file names no subsystems; reactions are grouped by the subsystem or pathway that their identifiers have in BiGG, VMH, KEGG or MetaCyc, so a group may be only a fragment of its pathway.

reaction | equation | compartment | EC | gene rule | PMID
DHSKDH: Dehydroshikimate dehydratase | 3-Dehydroshikimate → H2O + 3,4-Dihydroxybenzoate | cytosol | 4.2.1.118 | - | -
PCADYOX: Protocatechuate 3 4 dioxygenase | O2 + 3,4-Dihydroxybenzoate → 2 H+ + Cis,cis-Butadiene-1,2,4-tricarboxylate | cytosol | 1.13.11.3 | - | -
MUCCY_kt: MUCCY kt | H+ + Cis,cis-Butadiene-1,2,4-tricarboxylate → 4-Carboxymuconolactone | cytosol | 5.5.1.2 | - | -
OXOAEL: 3-oxoadipate enol-lactone hydrolase | H2O + 5-Oxo-4,5-dihydrofuran-2-acetate → H+ + 3-Oxoadipate | cytosol | 3.1.1.24 | WP_092561084.1 | -
3OADPCOAT: 3-oxoadipate CoA-transferase | Succinyl-CoA + 3-Oxoadipate → 3-Oxoadipyl-CoA + Succinate | cytosol | 2.8.3.6 | - | -